L-histidine biosynthesis in Chitinophaga costaii

Class: Amino-acid biosynthesis. Proteins placed by automatic annotation (unreviewed entries).

Sub-pathway: L-histidine from 5-phospho-alpha-D-ribose 1-diphosphate
Step 1 of 9: ATP phosphoribosyltransferase (EC 2.4.2.17). Genes: hisG (GA0116948_101445, A0A1C3ZKX6)
  1-(5-phospho-beta-D-ribosyl)-ATP + diphosphate = 5-phospho-alpha-D-ribose 1-diphosphate + ATP [RHEA:18473]
Step 3 of 9: phosphoribosyl-AMP cyclohydrolase (EC 3.5.4.19); phosphoribosyl-ATP diphosphatase (EC 3.6.1.31). Genes: hisI (GA0116948_101431, A0A1C3ZK75)
  1-(5-phospho-beta-D-ribosyl)-5'-AMP + H2O = 1-(5-phospho-beta-D-ribosyl)-5-[(5-phospho-beta-D-ribosylamino)methylideneamino]imidazole-4-carboxamide [RHEA:20049]
  1-(5-phospho-beta-D-ribosyl)-ATP + H2O = 1-(5-phospho-beta-D-ribosyl)-5'-AMP + diphosphate + H(+) [RHEA:22828]
Step 4 of 9: 1-(5-phosphoribosyl)-5-[(5-phosphoribosylamino)methylideneamino]imidazole-4-carboxamide isomerase (EC 5.3.1.16). Genes: hisA (GA0116948_101433, A0A1C3ZK29)
  1-(5-phospho-beta-D-ribosyl)-5-[(5-phospho-beta-D-ribosylamino)methylideneamino]imidazole-4-carboxamide = 5-[(5-phospho-1-deoxy-D-ribulos-1-ylimino)methylamino]-1-(5-phospho-beta-D-ribosyl)imidazole-4-carboxamide [RHEA:15469]
Step 5 of 9: imidazole glycerol-phosphate synthase (EC 4.3.2.10). Genes: hisF (GA0116948_101432, A0A1C3ZK14)
  5-[(5-phospho-1-deoxy-D-ribulos-1-ylimino)methylamino]-1-(5-phospho-beta-D-ribosyl)imidazole-4-carboxamide + L-glutamine = D-erythro-1-(imidazol-4-yl)glycerol 3-phosphate + 5-amino-1-(5-phospho-beta-D-ribosyl)imidazole-4-carboxamide + L-glutamate + H(+) [RHEA:24793]
Step 5 of 9: imidazole glycerol-phosphate synthase (EC 4.3.2.10); glutaminase (EC 3.5.1.2). Genes: hisH (GA0116948_101434, A0A1C3ZKF5)
  5-[(5-phospho-1-deoxy-D-ribulos-1-ylimino)methylamino]-1-(5-phospho-beta-D-ribosyl)imidazole-4-carboxamide + L-glutamine = D-erythro-1-(imidazol-4-yl)glycerol 3-phosphate + 5-amino-1-(5-phospho-beta-D-ribosyl)imidazole-4-carboxamide + L-glutamate + H(+) [RHEA:24793]
  L-glutamine + H2O = L-glutamate + NH4(+) [RHEA:15889]
Step 6 of 9: imidazoleglycerol-phosphate dehydratase (EC 4.2.1.19); histidinol-phosphatase (EC 3.1.3.15). Genes: hisB (GA0116948_101442, A0A1C3ZL08)
  D-erythro-1-(imidazol-4-yl)glycerol 3-phosphate = 3-(imidazol-4-yl)-2-oxopropyl phosphate + H2O [RHEA:11040]
  L-histidinol phosphate + H2O = L-histidinol + phosphate [RHEA:14465]
Step 7 of 9: histidinol-phosphate transaminase (EC 2.6.1.9). Genes: hisC (GA0116948_101443, A0A1C3ZL23)
  L-histidinol phosphate + 2-oxoglutarate = 3-(imidazol-4-yl)-2-oxopropyl phosphate + L-glutamate [RHEA:23744]
Step 9 of 9: histidinol dehydrogenase (EC 1.1.1.23). Genes: hisD (GA0116948_101444, A0A1C3ZL91)
  L-histidinol + 2 NAD(+) + H2O = L-histidine + 2 NADH + 3 H(+) [RHEA:20641]
